Organism: Cucumis sativus L.
Source: MapMan bin assignment (PLAZA 5.0)

Genes assigned to this bin (1):
- CsaV3_5G031600

MapMan bin: Protein homeostasis > ubiquitin-proteasome system > ubiquitin-fold protein deconjugation > SUMO deconjugation > protease (OTS)
Identifier: 19.2.3.2.3
Parent bin: Protein homeostasis > ubiquitin-proteasome system > ubiquitin-fold protein deconjugation > SUMO deconjugation
